L-histidine degradation into L-glutamate in Salinarimonas soli

Class: Amino-acid degradation. Proteins placed by automatic annotation (unreviewed entries).

Sub-pathway: N-formimidoyl-L-glutamate from L-histidine
Step 1 of 3: histidine ammonia-lyase (EC 4.3.1.3). Genes: hutH (F0L46_00345, A0A5B2VZX4)
  L-histidine = trans-urocanate + NH4(+) [RHEA:21232]
Step 2 of 3: urocanate hydratase (EC 4.2.1.49). Genes: hutU (F0L46_00350, A0A5B2VZC1)
  4-imidazolone-5-propanoate = trans-urocanate + H2O [RHEA:13101]
Step 3 of 3: imidazolonepropionase (EC 3.5.2.7). Genes: hutI (F0L46_00340, A0A5B2VX23)
  4-imidazolone-5-propanoate + H2O = N-formimidoyl-L-glutamate [RHEA:23660]
